One subsystem of EMBL GEMs Dinoroseobacter shibae DFL 12 DSM 16493, a genome-scale metabolic model of Dinoroseobacter shibae DFL 12 DSM 16493: 3 reactions and 2 genes.
The model file names no subsystems; reactions are grouped by the subsystem or pathway that their identifiers have in BiGG, VMH, KEGG or MetaCyc, so a group may be only a fragment of its pathway.

1. Dihydropyrimidinase (5,6-dihydrouracil), EC 3.5.2.2
   5,6-dihydrouracil + H2O -> H+ + N-Carbamoyl-beta-alanine  (cytosol)

2. B-ureidopropionase, EC 3.5.1.6
   2 H+ + H2O + N-Carbamoyl-beta-alanine -> Beta-Alanine + CO2 + Ammonium  (cytosol)
   Genes: WP_012178039.1

3. Dihydrouracil dehydrogenase (NADP), EC 1.3.1.2
   5,6-dihydrouracil + NADP+ <-> H+ + NADPH + Uracil  (cytosol)
   Genes: WP_012178035.1

Subsystem: Pyrimidine catabolism